A KEGG organism pathway
Organism: Desulfovibrio legallii GTC18478
The steps and any description are KEGG's general ones. This genome's genes are matched to them by orthology.
Only part of this genome's gene assignments is listed here.

[Reaction sequence 1]
(1) Acetyl-CoA <=> Acetyl phosphate. Acetyl-CoA + Orthophosphate <=> CoA + Acetyl phosphate (R00230, EC 2.3.1.8). Catalysed by phosphate acetyltransferase: pta (GTC18478_11910).
(2) Acetyl phosphate <=> Acetate. ATP + Acetate <=> ADP + Acetyl phosphate (R00315, EC 2.7.2.1). Catalysed by acetate kinase: GTC18478_11900.

This pathway is Taurine and hypotaurine metabolism - Desulfovibrio legallii GTC18478.
KEGG pathway dlg00430
Class: Metabolism > Metabolism of other amino acids

[Modules complete in this genome]
  Phosphate acetyltransferase-acetate kinase pathway, acetyl-CoA => acetate (M00579)
